Peptidoglycan biosynthesis in Antrihabitans stalactiti

Class: Cell wall biogenesis. Proteins placed by automatic annotation (unreviewed entries).

Member: D-alanine--D-alanine ligase (EC 6.3.2.4). Genes: ddl (FGL95_04940, A0A848K5N6)
  2 D-alanine + ATP = D-alanyl-D-alanine + ADP + phosphate + H(+) [RHEA:11224]
Member: UDP-N-acetylmuramate dehydrogenase (EC 1.3.1.98). Genes: murB (FGL95_23385, A0A848KGT3)
  UDP-N-acetyl-alpha-D-muramate + NADP(+) = UDP-N-acetyl-3-O-(1-carboxyvinyl)-alpha-D-glucosamine + NADPH + H(+) [RHEA:12248]
Member: UDP-N-acetylmuramoyl-L-alanine--D-glutamate ligase (EC 6.3.2.9). Genes: murD (FGL95_07570, A0A848K8X3)
  UDP-N-acetyl-alpha-D-muramoyl-L-alanine + D-glutamate + ATP = UDP-N-acetyl-alpha-D-muramoyl-L-alanyl-D-glutamate + ADP + phosphate + H(+) [RHEA:16429]
Member: UDP-N-acetylglucosamine 1-carboxyvinyltransferase (EC 2.5.1.7). Genes: murA (FGL95_28595, A0A848KRU1)
  phosphoenolpyruvate + UDP-N-acetyl-alpha-D-glucosamine = UDP-N-acetyl-3-O-(1-carboxyvinyl)-alpha-D-glucosamine + phosphate [RHEA:18681]
Member: UDP-N-acetylmuramate--L-alanine ligase (EC 6.3.2.8). Genes: murC (FGL95_07585, A0A848KCI9)
  UDP-N-acetyl-alpha-D-muramate + L-alanine + ATP = UDP-N-acetyl-alpha-D-muramoyl-L-alanine + ADP + phosphate + H(+) [RHEA:23372]
Member: UDP-N-acetylmuramoyl-L-alanyl-D-glutamate--2,6-diaminopimelate ligase (EC 6.3.2.13). Genes: murE (FGL95_07555, A0A848KBJ6)
  UDP-N-acetyl-alpha-D-muramoyl-L-alanyl-D-glutamate + meso-2,6-diaminopimelate + ATP = UDP-N-acetyl-alpha-D-muramoyl-L-alanyl-gamma-D-glutamyl-meso-2,6-diaminopimelate + ADP + phosphate + H(+) [RHEA:23676]
Member: peptidoglycan glycosyltransferase (EC 2.4.99.28). Genes: ftsW (FGL95_07575, A0A848KDV9)
  [GlcNAc-(1->4)-Mur2Ac(oyl-L-Ala-gamma-D-Glu-L-Lys-D-Ala-D-Ala)](n)-di-trans,octa-cis-undecaprenyl diphosphate + beta-D-GlcNAc-(1->4)-Mur2Ac(oyl-L-Ala-gamma-D-Glu-L-Lys-D-Ala-D-Ala)-di-trans,octa-cis-undecaprenyl diphosphate = [GlcNAc-(1->4)-Mur2Ac(oyl-L-Ala-gamma-D-Glu-L-Lys-D-Ala-D-Ala)](n+1)-di-trans,octa-cis-undecaprenyl diphosphate + di-trans,octa-cis-undecaprenyl diphosphate + H(+) [RHEA:23708]
Member: UDP-N-acetylmuramoyl-tripeptide--D-alanyl-D-alanine ligase (EC 6.3.2.10). Genes: murF (FGL95_07560, A0A848K962)
  D-alanyl-D-alanine + UDP-N-acetyl-alpha-D-muramoyl-L-alanyl-gamma-D-glutamyl-meso-2,6-diaminopimelate + ATP = UDP-N-acetyl-alpha-D-muramoyl-L-alanyl-gamma-D-glutamyl-meso-2,6-diaminopimeloyl-D-alanyl-D-alanine + ADP + phosphate + H(+) [RHEA:28374]
Member: phospho-N-acetylmuramoyl-pentapeptide-transferase (EC 2.7.8.13). Genes: mraY (FGL95_07565, A0A848KFB8)
  UDP-N-acetyl-alpha-D-muramoyl-L-alanyl-gamma-D-glutamyl-meso-2,6-diaminopimeloyl-D-alanyl-D-alanine + di-trans,octa-cis-undecaprenyl phosphate = di-trans,octa-cis-undecaprenyl diphospho-N-acetyl-alpha-D-muramoyl-L-alanyl-D-glutamyl-meso-2,6-diaminopimeloyl-D-alanyl-D-alanine + UMP [RHEA:28386]
Member: undecaprenyldiphospho-muramoylpentapeptide beta-N-acetylglucosaminyltransferase (EC 2.4.1.227). Genes: murG (FGL95_07580, A0A848K7V8)
  di-trans,octa-cis-undecaprenyl diphospho-N-acetyl-alpha-D-muramoyl-L-alanyl-D-glutamyl-meso-2,6-diaminopimeloyl-D-alanyl-D-alanine + UDP-N-acetyl-alpha-D-glucosamine = di-trans,octa-cis-undecaprenyl diphospho-[N-acetyl-alpha-D-glucosaminyl-(1->4)]-N-acetyl-alpha-D-muramoyl-L-alanyl-D-glutamyl-meso-2,6-diaminopimeloyl-D-alanyl-D-alanine + UDP + H(+) [RHEA:31227]
Member: lipid II isoglutaminyl synthase (glutamine-hydrolyzing) (EC 6.3.5.13); glutaminase (EC 3.5.1.2). Genes: gatD (FGL95_25600, A0A848KJY6)
  beta-D-GlcNAc-(1->4)-Mur2Ac(oyl-L-Ala-gamma-D-Glu-L-Lys-D-Ala-D-Ala)-di-trans,octa-cis-undecaprenyl diphosphate + L-glutamine + ATP + H2O = beta-D-GlcNAc-(1->4)-Mur2Ac(oyl-L-Ala-D-isoglutaminyl-L-Lys-D-Ala-D-Ala)-di-trans,octa-cis-undecaprenyl diphosphate + L-glutamate + ADP + phosphate + H(+) [RHEA:57928]
  L-glutamine + H2O = L-glutamate + NH4(+) [RHEA:15889]
Member: lipid II isoglutaminyl synthase (glutamine-hydrolyzing) (EC 6.3.5.13). Genes: murT (FGL95_25595, A0A848KQ61)
  beta-D-GlcNAc-(1->4)-Mur2Ac(oyl-L-Ala-gamma-D-Glu-L-Lys-D-Ala-D-Ala)-di-trans,octa-cis-undecaprenyl diphosphate + L-glutamine + ATP + H2O = beta-D-GlcNAc-(1->4)-Mur2Ac(oyl-L-Ala-D-isoglutaminyl-L-Lys-D-Ala-D-Ala)-di-trans,octa-cis-undecaprenyl diphosphate + L-glutamate + ADP + phosphate + H(+) [RHEA:57928]
  beta-D-GlcNAc-(1->4)-Mur2Ac(oyl-L-Ala-gamma-D-Glu-L-Lys-D-Ala-D-Ala)-di-trans,octa-cis-undecaprenyl diphosphate + ATP = beta-D-GlcNAc-(1->4)-Mur2Ac(oyl-L-Ala-gamma-D-O-P-Glu-L-Lys-D-Ala-D-Ala)-di-trans,octa-cis-undecaprenyl diphosphate + ADP [RHEA:59488]
  beta-D-GlcNAc-(1->4)-Mur2Ac(oyl-L-Ala-gamma-D-O-P-Glu-L-Lys-D-Ala-D-Ala)-di-trans,octa-cis-undecaprenyl diphosphate + NH4(+) = beta-D-GlcNAc-(1->4)-Mur2Ac(oyl-L-Ala-D-isoglutaminyl-L-Lys-D-Ala-D-Ala)-di-trans,octa-cis-undecaprenyl diphosphate + phosphate + H(+) [RHEA:57932]
Other members. Genes: FGL95_00130 (A0A848K471), FGL95_10425 (A0A848K936), FGL95_08165 (A0A848KGF7), FGL95_24880 (A0A848KGY0), FGL95_23380 (A0A848KLX6), FGL95_30825 (A0A848KMG8), FGL95_29905 (A0A848KQQ8)
